DTDP-L-rhamnose biosynthesis in Pantoea coffeiphila

Class: Carbohydrate biosynthesis. Proteins placed by automatic annotation (unreviewed entries).

Member: dTDP-4-dehydrorhamnose 3,5-epimerase (EC 5.1.3.13). Genes: rfbC (CQW29_03815, A0A2S9IG81), rfbC (CQW29_03990, A0A2S9IGH0)
  dTDP-4-dehydro-6-deoxy-alpha-D-glucose = dTDP-4-dehydro-beta-L-rhamnose [RHEA:16969]
Member: dTDP-4-dehydrorhamnose reductase (EC 1.1.1.133). Genes: rfbD (CQW29_03820, A0A2S9IG72), CQW29_03980 (A0A2S9IG99)
  dTDP-beta-L-rhamnose + NADP(+) = dTDP-4-dehydro-beta-L-rhamnose + NADPH + H(+) [RHEA:21796]
